MapMan bin: Solute transport > channels > chloride anion channel (VCCN)
Species: Medicago truncatula
Database: MapMan bin assignment (PLAZA 5.0)
Identifier: 24.3.8
Parent bin: Solute transport > channels

Genes assigned to this bin (1):
- Medtr8g031000
